Organism: Rattus norvegicus (translated from human by orthology)

Regulation collected from pathway and interaction resources:
- Foxp3 regulates transcription of [this gene product] [HTRIdb; PMID 20554955]

Target: A6KTT8
Identifier: A6KTT8